L-glutamate biosynthesis via GLT pathway in Kuraishia capsulata CBS 1993

Class: Amino-acid biosynthesis. Proteins placed by automatic annotation (unreviewed entries).

Sub-pathway: L-glutamate from 2-oxoglutarate and L-glutamine (NAD(+) route)
Step 1 of 1: glutamate synthase (NADH) (EC 1.4.1.14). Genes: KUCA_T00005818001 (W6MSX6)
  2 L-glutamate + NAD(+) = L-glutamine + 2-oxoglutarate + NADH + H(+) [RHEA:13753]
